EMBL GEMs Pantoea ananatis LMG 20103: Glycolysis
Organism: Pantoea ananatis LMG 20103
3 reactions and 4 genes.
The model file names no subsystems; reactions are grouped by the subsystem or pathway that their identifiers have in BiGG, VMH, KEGG or MetaCyc, so a group may be only a fragment of its pathway.

1. Dehydrogluconokinase, EC 2.7.1.13
   ATP + 2 H+ + 2-Dehydro-D-gluconate => ADP + 6-Phospho-2-dehydro-D-gluconate  (cytosol)
   Genes: WP_013023983.1

2. Phosphogluconate 2 dehydrogenase, EC 1.1.1.43
   NADPH + 6-Phospho-2-dehydro-D-gluconate <=> 6-Phospho-D-gluconate + 2 H+ + NADP+  (cytosol)
   Genes: WP_013025490.1

3. GADktpp, EC 1.1.99.3
   FAD [cytosol] + D-Gluconate [periplasm] <=> FADH2 [cytosol] + 2-Dehydro-D-gluconate [periplasm]
   Genes: WP_013024201.1 and WP_041457443.1